Path2Models BMID000000141759: Methane metabolism
Organism: Dictyostelium discoideum AX4
18 reactions and 29 genes.
The model assigns no subsystems; reactions are grouped by the KEGG pathway of their KEGG reaction, so a group may be only a fragment of its pathway. Arrows are two-way because the pipeline did not curate directions.

1. D-fructose-1,6-bisphosphate D-glyceraldehyde-3-phosphate-lyase (glycerone-phosphate-forming) (MNXR2184_i), EC 4.1.2.13
   D-fructofuranose 1,6-bisphosphate(4-) <-> D-glyceraldehyde 3-phosphate + glycerone phosphate  (intracellular)
   Genes: fba

2. ATP:D-fructose-6-phosphate 1-phosphotransferase (MNXR39694_i), EC 2.7.1.11
   H(+) + D-fructofuranose 1,6-bisphosphate(4-) + ADP <-> ATP + beta-D-fructofuranose 6-phosphate(2-)  (intracellular)
   Genes: pfkA or fbp

3. D-Fructose-1,6-bisphosphate 1-phosphohydrolase (MNXR39683_i), EC 3.1.3.11
   H2O + D-fructofuranose 1,6-bisphosphate(4-) <-> beta-D-fructofuranose 6-phosphate(2-) + phosphate  (intracellular)
   Genes: fbp or pfkA

4. Acetate:CoA ligase (AMP-forming) (MNXR453_i), EC 6.2.1.1
   diphosphate(3-) + AMP + acetyl-CoA(4-) <-> CoA + acetate + ATP  (intracellular)
   Genes: DDB_G0276321 or DDB_G0276337 or acsA

5. (S)-malate:NAD+ oxidoreductase (MNXR3464_i), EC 1.1.1.299, 1.1.1.37, 1.1.1.38
   H(+) + NADH(2-) + oxaloacetate <-> NAD(+) + (S)-malate  (intracellular)
   Genes: mdhC or mdhA or mdhB

6. 3-Phospho-D-glycerate:NAD+ 2-oxidoreductase (MNXR4184_i), EC 1.1.1.95
   H(+) + NADH(2-) + 3-phospho-hydroxypyruvate <-> 3-phospho-D-glycerate + NAD(+)  (intracellular)
   Genes: serA

7. 2-Phospho-D-glycerate 2,3-phosphomutase (MNXR4195_i), EC 5.4.2.1, 5.4.2.4
   3-phospho-D-glycerate <-> 2-phospho-D-glycerate  (intracellular)
   Genes: gpmA

8. 2-phospho-D-glycerate hydro-lyase (phosphoenolpyruvate-forming) (MNXR1898_i), EC 4.2.1.11
   H2O + phosphoenolpyruvate <-> 2-phospho-D-glycerate  (intracellular)
   Genes: enoB or enoA

9. methanol:NAD+ oxidoreductase (MNXR640_i), EC 1.1.1.244
   H(+) + NADH(2-) + formaldehyde <-> methanol + NAD(+)  (intracellular)
   Genes: catB or catA

10. Methanol:oxygen oxidereductase (MNXR10335_i), EC 1.1.3.13
   hydrogen peroxide + formaldehyde <-> methanol + dioxygen  (intracellular)
   Genes: catB or catA

11. methanol:ferricytochrome-c oxidoreductase (MNXR14745_i), EC 1.1.2.7
   2 H(+) + 2 ferrocytochrome c + formaldehyde <-> methanol + 2 ferricytochrome c  (intracellular)
   Genes: catB or catA

12. 3-Phosphoserine:2-oxoglutarate aminotransferase (MNXR32268_i), EC 2.6.1.52
   2-oxoglutarate + O-phospho-L-serine <-> 3-phospho-hydroxypyruvate + L-glutamate  (intracellular)
   Genes: serC

13. O-phospho-L-serine phosphohydrolase (MNXR4486_i), EC 3.1.3.2, 3.1.3.26, 3.1.3.3, 3.1.3.8
   H2O + O-phospho-L-serine <-> L-serine + phosphate  (intracellular)
   Genes: serB

14. L-Serine:glyoxylate aminotransferase (MNXR5465_i), EC 2.6.1.45
   L-serine + glyoxylate <-> glycine + 3-hydroxypyruvate  (intracellular)
   Genes: agxt or shmt1 or shmt2

15. 5,10-Methylenetetrahydrofolate:glycine hydroxymethyltransferase (MNXR2619_i), EC 2.1.2.1
   (6R)-5,10-methylenetetrahydrofolate + H2O + glycine <-> L-serine + (6S)-5,6,7,8-tetrahydrofolate  (intracellular)
   Genes: shmt1 or shmt2 or gcvT

16. phosphate:oxaloacetate carboxy-lyase (adding phosphate;phosphoenolpyruvate-forming) (MNXR4381_i), EC 4.1.1.31
   H(+) + oxaloacetate + phosphate <-> CO(2) + H2O + phosphoenolpyruvate  (intracellular)
   Genes: DDB_G0287723 or pckA or DDB_G0271904

17. pyruvate:ferredoxin 2-oxidoreductase (CoA-acetylating) (MNXR56605_i), EC 1.2.7.-, 1.2.7.1
   H(+) + CO(2) + reduced ferredoxin + acetyl-CoA(4-) <-> CoA + oxidized ferredoxin + pyruvate  (intracellular)
   Genes: pdhB or pdhC or lpd or pdhA

18. ATP:pyruvate,water phosphotransferase (MNXR4414_i), EC 2.7.9.2
   H2O + pyruvate + ATP <-> 2 H(+) + AMP + phosphoenolpyruvate + phosphate  (intracellular)
   Genes: pyk